3-deoxy-D-manno-octulosonate biosynthesis in Marinobacter antarcticus

Class: Carbohydrate biosynthesis. Proteins placed by automatic annotation (unreviewed entries).

Sub-pathway: 3-deoxy-D-manno-octulosonate from D-ribulose 5-phosphate
Step 2 of 3: 3-deoxy-8-phosphooctulonate synthase (EC 2.5.1.55). Genes: kdsA (SAMN05216369_2334, A0A1M6TPM9)
  D-arabinose 5-phosphate + phosphoenolpyruvate + H2O = 3-deoxy-alpha-D-manno-2-octulosonate-8-phosphate + phosphate [RHEA:14053]
